DTDP-L-rhamnose biosynthesis in Caballeronia glathei

Class: Carbohydrate biosynthesis. Proteins placed by automatic annotation (unreviewed entries).

Member: dTDP-4-dehydrorhamnose 3,5-epimerase (EC 5.1.3.13). Genes: BG61_28450 (A0A069PH10)
  dTDP-4-dehydro-6-deoxy-alpha-D-glucose = dTDP-4-dehydro-beta-L-rhamnose [RHEA:16969]
Member: dTDP-4-dehydrorhamnose reductase (EC 1.1.1.133). Genes: BG61_28460 (A0A069PHS6), BG61_21445 (A0A069PK41)
  dTDP-beta-L-rhamnose + NADP(+) = dTDP-4-dehydro-beta-L-rhamnose + NADPH + H(+) [RHEA:21796]
